MapMan bin: Phytohormone action > brassinosteroid > perception and signal transduction > receptor complex
Species: Cenchrus purpureus
Database: MapMan bin assignment (PLAZA 5.0)
Identifier: 11.3.2.1
Parent bin: Phytohormone action > brassinosteroid > perception and signal transduction
Child terms with annotated genes: Phytohormone action > brassinosteroid > perception and signal transduction > receptor complex > receptor protein kinase (BRI/BRL) (5); Phytohormone action > brassinosteroid > perception and signal transduction > receptor complex > co-receptor protein kinase (BAK/SERK) (6); Phytohormone action > brassinosteroid > perception and signal transduction > receptor complex > receptor kinase inhibitor (BKI) (4); Phytohormone action > brassinosteroid > perception and signal transduction > receptor complex > signalling protein kinase (BSK) (10)

Phytohormone action > brassinosteroid > perception and signal transduction > receptor complex > receptor protein kinase (BRI/BRL) (5):
GWHGAORA002438, GWHGAORA008591, GWHGAORA028596, GWHGAORA031854, GWHGAORA044622

Phytohormone action > brassinosteroid > perception and signal transduction > receptor complex > co-receptor protein kinase (BAK/SERK) (6):
GWHGAORA035977, GWHGAORA022716, GWHGAORA012947, GWHGAORA012897, GWHGAORA061882, GWHGAORA061867

Phytohormone action > brassinosteroid > perception and signal transduction > receptor complex > receptor kinase inhibitor (BKI) (4):
GWHGAORA007904, GWHGAORA036674, GWHGAORA001875, GWHGAORA047868

Phytohormone action > brassinosteroid > perception and signal transduction > receptor complex > signalling protein kinase (BSK) (10):
- GWHGAORA028424
- GWHGAORA026122
- GWHGAORA020770
- GWHGAORA028399
- GWHGAORA050343
- GWHGAORA028210
- GWHGAORA054304
- GWHGAORA050306
- GWHGAORA052712
- GWHGAORA020344
